Organism: Solanum lycopersicum
Source: MapMan bin assignment (MapMan store resource 539)

Genes assigned to this bin (12):
- LOC101255079 (calmodulin-binding protein 60 A-like)
- Solyc03g113940
- LOC101255950 (calmodulin-binding protein 60 B)
- LOC101248759 (protein SAR DEFICIENT 1)
- LOC101268806 (calmodulin-binding protein 60 D)
- LOC101255677 (calmodulin-binding protein 60 B)
- LOC101256262 (protein SAR DEFICIENT 1-like)
- LOC101255381 (calmodulin-binding protein 60 A-like)
- LOC101267354 (calmodulin-binding protein 60 B)
- LOC101248289 (calmodulin-binding protein 60 A-like)
- LOC101245373 (calmodulin-binding protein 60 D)
- LOC101256576 (calmodulin-binding protein 60 A)

MapMan bin: External stimuli response > pathogen > defense mechanisms > systemic acquired resistance (SAR) > regulatory protein (CBP60/SARD)
Identifier: 26.9.3.1.3
Parent bin: External stimuli response > pathogen > defense mechanisms > systemic acquired resistance (SAR)
